# beta-Alanine metabolism - Augochlora pura
KEGG pathway apur00410
Organism: Augochlora pura (Eukaryotes > Animals > Insects > Hymenoptera)
Derived from the reference map by orthology, which does not show that the pathway is active here.
Only part of this genome's gene assignments is listed here.
Class: Metabolism > Metabolism of other amino acids

Reactions:
* Propanoyl-CoA <=> Propenoyl-CoA. Propanoyl-CoA + Oxygen <=> Propenoyl-CoA + Hydrogen peroxide (R12356, EC 1.3.3.6). Catalysed by acyl-CoA oxidase: 144467997.
* 3-Oxopropanoate => Acetyl-CoA. 3-Oxopropanoate + CoA + NAD+ <=> Acetyl-CoA + CO2 + NADH + H+ (R00705, EC 1.2.1.18, 1.2.1.27). Catalysed by malonate-semialdehyde dehydrogenase (acetylating) / methylmalonate-semialdehyde dehydrogenase: 144470006.
* 3-Oxopropanoate => Acetyl-CoA. 3-Oxopropanoate + CoA + NADP+ <=> Acetyl-CoA + CO2 + NADPH + H+ (R00706, EC 1.2.1.18). Catalysed by malonate-semialdehyde dehydrogenase (acetylating) / methylmalonate-semialdehyde dehydrogenase: 144470006.
* L-Aspartate => beta-Alanine. L-Aspartate <=> beta-Alanine + CO2 (R00489, EC 4.1.1.15). Catalysed by glutamate decarboxylase: Gad1 (144467636).
* 5,6-Dihydrouracil <=> Uracil. 5,6-Dihydrouracil + NADP+ <=> Uracil + NADPH + H+ (R00978, EC 1.3.1.2). Catalysed by dihydropyrimidine dehydrogenase (NADP+): Su(r) (144471499).
* 3-Ureidopropionate <=> beta-Alanine. 3-Ureidopropionate + H2O <=> beta-Alanine + CO2 + Ammonia (R00905, EC 3.5.1.6). Catalysed by beta-ureidopropionase: Pyd3 (144472874).
